# Glycolysis / Gluconeogenesis - Ahniella affigens
KEGG pathway xba00010
Organism: Ahniella affigens (Prokaryotes > Bacteria > other Gammaproteobacteria > Ahniella)
Genes are placed on KEGG's reference pathway by orthology. The organism may not use every step.
Class: Metabolism > Carbohydrate metabolism

Glycolysis (Embden-Meyerhof pathway), glucose => pyruvate (module M00001, complete in this genome)
Step 1: alpha-D-Glucose => alpha-D-Glucose 6-phosphate. ATP + alpha-D-Glucose <=> ADP + alpha-D-Glucose 6-phosphate (R01786, EC 2.7.1.2). Catalysed by glucokinase: glk (C7S18_02245).
Step 2: alpha-D-Glucose 6-phosphate <=> D-Fructose 6-phosphate (R13199, EC 5.3.1.9). Catalysed by glucose-6-phosphate isomerase: C7S18_09130.
Step 3: D-Fructose 6-phosphate => D-Fructose 1,6-bisphosphate. ATP + D-Fructose 6-phosphate <=> ADP + D-Fructose 1,6-bisphosphate (R00756, EC 2.7.1.11). Catalysed by ATP-dependent phosphofructokinase / diphosphate-dependent phosphofructokinase: C7S18_00400.
Step 4: D-Fructose 1,6-bisphosphate <=> Glycerone phosphate + D-Glyceraldehyde 3-phosphate (R01068, EC 4.1.2.13). Catalysed by fructose-bisphosphate aldolase, class I: C7S18_14545.
Step 5: Glycerone phosphate <=> D-Glyceraldehyde 3-phosphate. D-Glyceraldehyde 3-phosphate <=> Glycerone phosphate (R01015, EC 5.3.1.1). Catalysed by triosephosphate isomerase (TIM): C7S18_09010.
Step 6: D-Glyceraldehyde 3-phosphate <=> 3-Phospho-D-glyceroyl phosphate. D-Glyceraldehyde 3-phosphate + Orthophosphate + NAD+ <=> 3-Phospho-D-glyceroyl phosphate + NADH + H+ (R01061, EC 1.2.1.12). Catalysed by glyceraldehyde 3-phosphate dehydrogenase (phosphorylating): gap (C7S18_10705).
Step 7: 3-Phospho-D-glyceroyl phosphate <=> 3-Phospho-D-glycerate. ATP + 3-Phospho-D-glycerate <=> ADP + 3-Phospho-D-glyceroyl phosphate (R01512, EC 2.7.2.3). Catalysed by phosphoglycerate kinase: pgk (C7S18_17440).
Step 8: 3-Phospho-D-glycerate <=> 2-Phospho-D-glycerate. 2-Phospho-D-glycerate <=> 3-Phospho-D-glycerate (R01518, EC 5.4.2.12). Catalysed by 2,3-bisphosphoglycerate-independent phosphoglycerate mutase: C7S18_22045.
Step 9: 2-Phospho-D-glycerate <=> Phosphoenolpyruvate. 2-Phospho-D-glycerate <=> Phosphoenolpyruvate + H2O (R00658, EC 4.2.1.11). Catalysed by enolase 1/2/3: C7S18_18450.
Step 10: Phosphoenolpyruvate => Pyruvate. ATP + Pyruvate <=> ADP + Phosphoenolpyruvate (R00200, EC 2.7.1.40). Catalysed by pyruvate kinase: pyk (C7S18_17445).

Gluconeogenesis, oxaloacetate => fructose-6P (module M00003, complete in this genome)
Step 1: Oxaloacetate => Phosphoenolpyruvate. GTP + Oxaloacetate <=> GDP + Phosphoenolpyruvate + CO2 (R00431, EC 4.1.1.32). Catalysed by phosphoenolpyruvate carboxykinase (GTP): C7S18_00880. Alternatively: ITP + Oxaloacetate <=> IDP + Phosphoenolpyruvate + CO2 (R00726, EC 4.1.1.32). Catalysed by phosphoenolpyruvate carboxykinase (GTP): C7S18_00880.
Step 2: Phosphoenolpyruvate <=> 2-Phospho-D-glycerate. Reaction R00658 (C7S18_18450), as in step 9 of module M00001.
Step 3: 2-Phospho-D-glycerate <=> 3-Phospho-D-glycerate. Reaction R01518 (C7S18_22045), as in step 8 of module M00001.
Step 4: 3-Phospho-D-glycerate <=> 3-Phospho-D-glyceroyl phosphate. Reaction R01512 (pgk), as in step 7 of module M00001.
Step 5: 3-Phospho-D-glyceroyl phosphate <=> D-Glyceraldehyde 3-phosphate. Reaction R01061 (gap), as in step 6 of module M00001.
Step 6: D-Glyceraldehyde 3-phosphate <=> Glycerone phosphate. Reaction R01015 (C7S18_09010), as in step 5 of module M00001.
Step 7: Glycerone phosphate + D-Glyceraldehyde 3-phosphate <=> D-Fructose 1,6-bisphosphate. Reaction R01068 (C7S18_14545), as in step 4 of module M00001.
Step 8: D-Fructose 1,6-bisphosphate => D-Fructose 6-phosphate. D-Fructose 1,6-bisphosphate + H2O <=> D-Fructose 6-phosphate + Orthophosphate (R00762, EC 3.1.3.11). Catalysed by fructose-1,6-bisphosphatase I: C7S18_17190.

Pyruvate oxidation, pyruvate => acetyl-CoA (module M00307, complete in this genome)
Step 1: Pyruvate + Thiamin diphosphate => 2-(alpha-Hydroxyethyl)thiamine diphosphate. Pyruvate + Thiamin diphosphate <=> 2-(alpha-Hydroxyethyl)thiamine diphosphate + CO2 (R00014, EC 1.2.4.1). Catalysed by pyruvate dehydrogenase E1 component: aceE (C7S18_16465).
Step 2: 2-(alpha-Hydroxyethyl)thiamine diphosphate + Enzyme N6-(lipoyl)lysine <=> [Dihydrolipoyllysine-residue acetyltransferase] S-acetyldihydrolipoyllysine + Thiamin diphosphate (R03270, EC 1.2.4.1). Catalysed by pyruvate dehydrogenase E1 component: aceE.
Step 3: [Dihydrolipoyllysine-residue acetyltransferase] S-acetyldihydrolipoyllysine <=> Acetyl-CoA + Enzyme N6-(dihydrolipoyl)lysine. Acetyl-CoA + Enzyme N6-(dihydrolipoyl)lysine <=> CoA + [Dihydrolipoyllysine-residue acetyltransferase] S-acetyldihydrolipoyllysine (R02569, EC 2.3.1.12). Catalysed by pyruvate dehydrogenase E2 component (dihydrolipoyllysine-residue acetyltransferase): aceF (C7S18_14365).
  Alternative to steps 1-3: Pyruvate => Acetyl-CoA. Pyruvate + CoA + NAD+ <=> Acetyl-CoA + CO2 + NADH + H+ (R00209, EC 1.2.1.104). Catalysed by pyruvate dehydrogenase E1 component: aceE; dihydrolipoyl dehydrogenase: lpdA (C7S18_14360), lpdA (C7S18_01395); pyruvate dehydrogenase E2 component (dihydrolipoyllysine-residue acetyltransferase): aceF. Alternatively: 2 Reduced ferredoxin + Acetyl-CoA + CO2 + 2 H+ <=> 2 Oxidized ferredoxin + Pyruvate + CoA (R01196, EC 1.2.7.11). Catalysed by 2-oxoglutarate/2-oxoacid ferredoxin oxidoreductase subunit alpha: C7S18_01030; 2-oxoglutarate/2-oxoacid ferredoxin oxidoreductase subunit beta: C7S18_01035.
Step 4: Enzyme N6-(dihydrolipoyl)lysine <=> Enzyme N6-(lipoyl)lysine. Enzyme N6-(dihydrolipoyl)lysine + NAD+ <=> Enzyme N6-(lipoyl)lysine + NADH + H+ (R07618, EC 1.8.1.4). Catalysed by dihydrolipoyl dehydrogenase: lpdA.

Further reactions
  beta-D-Glucose => beta-D-Glucose 6-phosphate. ATP + beta-D-Glucose <=> ADP + beta-D-Glucose 6-phosphate (R01600, EC 2.7.1.2). Catalysed by glucokinase: glk.
  alpha-D-Glucose 6-phosphate <=> beta-D-Glucose 6-phosphate (R02739, EC 5.3.1.9). Catalysed by glucose-6-phosphate isomerase: C7S18_09130.
  alpha-D-Glucose 6-phosphate <=> beta-D-Fructose 6-phosphate (R02740, EC 5.3.1.9). Catalysed by glucose-6-phosphate isomerase: C7S18_09130.
  D-Fructose 6-phosphate <=> D-Fructose 1,6-bisphosphate. Diphosphate + D-Fructose 6-phosphate <=> Orthophosphate + D-Fructose 1,6-bisphosphate (R00764, EC 2.7.1.90). Catalysed by ATP-dependent phosphofructokinase / diphosphate-dependent phosphofructokinase: C7S18_00400.
  Pyruvate <=> Phosphoenolpyruvate. ATP + Pyruvate + H2O <=> AMP + Phosphoenolpyruvate + Orthophosphate (R00199, EC 2.7.9.2). Catalysed by pyruvate, water dikinase: C7S18_09920.
  Acetate => Acetyl-CoA. ATP + Acetate + CoA <=> AMP + Diphosphate + Acetyl-CoA (R00235, EC 6.2.1.1). Catalysed by acetyl-CoA synthetase: acs (C7S18_20790), acs (C7S18_00860).
  Acetaldehyde <=> Acetate. Acetaldehyde + NADP+ + H2O <=> Acetate + NADPH + H+ (R00711, EC 1.2.1.-). Catalysed by aldehyde dehydrogenase: C7S18_06615.
  Ethanol <=> Acetaldehyde. Ethanol + NADP+ <=> Acetaldehyde + NADPH + H+ (R00746, EC 1.1.1.2). Catalysed by alcohol/geraniol dehydrogenase (NADP+): C7S18_14385.
  Ethanol <=> Acetaldehyde. Ethanol + NAD+ <=> Acetaldehyde + NADH + H+ (R00754, EC 1.1.1.1). Catalysed by S-(hydroxymethyl)glutathione dehydrogenase / alcohol dehydrogenase: C7S18_14150.
  D-Glucose 1-phosphate <=> alpha-D-Glucose 6-phosphate (R00959, EC 5.4.2.2). Catalysed by phosphomannomutase / phosphoglucomutase: C7S18_20435.

Modules complete in this genome
  Glycolysis, core module involving three-carbon compounds (M00002)
  Gluconeogenesis, oxaloacetate => fructose-6P (M00003)
  Glycolysis (Embden-Meyerhof pathway), glucose => pyruvate (M00001)
  Pyruvate oxidation, pyruvate => acetyl-CoA (M00307)
